FMN biosynthesis in Polysphondylium violaceum

Class: Cofactor biosynthesis. Proteins placed by automatic annotation (unreviewed entries).

Other members. Genes: CYY_004448 (A0A8J4PTB7)
